Polyisoprenoid biosynthesis

Organism: Pisum sativum
Source: Plant Reactome R-PSA-1119367; GO: isoprenoid biosynthetic process (GO:0008299)

Inferred computationally, by protein orthology, from the curated rice pathway; names of forms and residue numbers follow that pathway's proteins.

Part of: Secondary metabolism

Steps (the source gives no order):

(1) isopentenyl-diphosphate delta-isomerase
Inputs: IPPP
Outputs: DMAPP
Takes place in: plastid stroma
Enzyme or catalyst: Psat3g138120, isopentenyl-diphosphate delta-isomerase activity (EC 5.3.3.2)
Where:
  IPPP = isopentenyl diphosphate(3-)
  DMAPP = prenyl diphosphate
Follows, from another pathway: 1-hydroxy-2-methyl-2-(E)-butenyl 4-diphosphate+NAD(P)H+H+->delta3-isopentenyl-PP+NAD(P)++H2O (in Methylerythritol phosphate pathway)

(2) a trans-polyisoprenyln-PP+delta3-isopentenyl-PP->a trans-polyisoprenyln-PP+diphosphate
Inputs: a trans-polyisoprenyln-PP + IPPP
Outputs: a trans-polyisoprenyln-PP + PPi
Takes place in: plastid stroma
Enzyme or catalyst: Psat1g006600, transferase activity, transferring alkyl or aryl (other than methyl) groups (EC 2.5, 2.5.1)

(3) di-trans,poly-cis-decaprenylcistransferase
Inputs: a cis,trans-polyisoprenyln-PP + IPPP
Outputs: a cis,trans-polyisoprenyln-PP + PPi
Takes place in: plastid stroma
Enzyme or catalyst: Psat4g104320, transferase activity, transferring alkyl or aryl (other than methyl) groups (EC 2.5, 2.5.1)

Participating genes (3): Psat1g006600, Psat3g138120, Psat4g104320